Fatty acid metabolism in Acanthaster planci

Class: Lipid metabolism. Proteins placed by automatic annotation (unreviewed entries).

Other members. Genes: LOC110982200 (A0A8B7YS85)
